Purine Metabolism in Aspergillus oryzae
Subsystem of panAsp_v1 (panAsp-GEM), a genome-scale metabolic model of Aspergillus oryzae. It holds 37 reactions and 31 genes.

1. Adenylate cyclase, EC 4.6.1.1
   ATP => 3',5'-cyclic AMP + diphosphate  (cytoplasm)
   Genes: AO090001000512

2. 35-cyclic nucleotide phosphodiesterase, EC 3.1.4.17
   3',5'-cyclic AMP => AMP  (cytoplasm)
   Genes: AO090003000819;AO090003000820 or AO090005001243

3. Phosphoribosyl-aminoimidazole carboxylase, EC 4.1.1.21
   1-(5-phospho-D-ribosyl)-5-amino-4-imidazolecarboxylate <=> 5-amino-1-(5-phospho-D-ribosyl)imidazole + CO2  (cytoplasm)
   Genes: AO090009000333

4. Phosphoribosylaminoimidazole-succinocarboxamide synthase, EC 6.3.2.6
   L-aspartate + ATP + 1-(5-phospho-D-ribosyl)-5-amino-4-imidazolecarboxylate <=> ADP + phosphate + (2S)-2-[5-amino-1-(5-phospho-beta-D-ribosyl)imidazole-4-carboxamido]succinic acid  (cytoplasm)
   Genes: AO090020000395

5. Adenylosuccinate lyase, EC 4.3.2.2
   (2S)-2-[5-amino-1-(5-phospho-beta-D-ribosyl)imidazole-4-carboxamido]succinic acid <=> 5-amino-1-(5-phospho-D-ribosyl)imidazole-4-carboxamide + fumarate  (cytoplasm)
   Genes: AO090026000449;AO090026000450 or AO090103000467

6. Adenylosuccinate lyase, EC 4.3.2.2
   N6-(1,2-dicarboxyethyl)-AMP <=> AMP + fumarate  (cytoplasm)
   Genes: AO090026000449;AO090026000450 or AO090103000467

7. Phosphoribosylaminoimidazolecarboxamide formyltransferase, EC 2.1.2.3
   5-amino-1-(5-phospho-D-ribosyl)imidazole-4-carboxamide + 10-formyltetrahydrofolate <=> 5-formamido-1-(5-phospho-D-ribosyl)imidazole-4-carboxamide + tetrahydrofolate  (cytoplasm)
   Genes: AO090023000806

8. Phosphoribosylaminoimidazolecarboxamide formyltransferase, EC 3.5.4.10
   5-formamido-1-(5-phospho-D-ribosyl)imidazole-4-carboxamide <=> IMP  (cytoplasm)
   Genes: AO090023000806

9. Adenylosuccinate synthetase, EC 6.3.4.4
   L-aspartate + GTP + IMP => N6-(1,2-dicarboxyethyl)-AMP + GDP + phosphate  (cytoplasm)
   Genes: AO090023000395 or AO090005001150

10. IMP dehydrogenase, EC 1.1.1.205
   IMP + NAD(+) => NADH + xanthosine 5'-phosphate  (cytoplasm)
   Genes: AO090001000482;AO090001000480;AO090001000481 or AO090120000224

11. GMP synthase, EC 6.3.5.2
   ATP + L-glutamine + xanthosine 5'-phosphate => AMP + L-glutamate + GMP + diphosphate  (cytoplasm)
   Genes: AO090011000307 or AO090026000141

12. Guanylate kinase, EC 2.7.4.8
   ATP + GMP <=> ADP + GDP  (cytoplasm)
   Genes: AO090005001643

13. Guanylate kinase, EC 2.7.4.8
   dATP + GMP <=> dADP + GDP  (cytoplasm)
   Genes: AO090005001643

14. Adenosine monophosphate deaminase, EC 3.5.4.6
   AMP + H2O => IMP + NH3  (cytoplasm)
   Genes: AO090010000778

15. 35-cyclic nucleotide phosphodiesterase, EC 3.1.4.17
   3',5'-cyclic dAMP => dAMP  (cytoplasm)
   Genes: AO090003000819;AO090003000820 or AO090005001243

16. 35-cyclic nucleotide phosphodiesterase, EC 3.1.4.17
   3',5'-cyclic IMP => IMP  (cytoplasm)
   Genes: AO090003000819;AO090003000820 or AO090005001243

17. 35-cyclic nucleotide phosphodiesterase, EC 3.1.4.17
   3',5'-cyclic GMP => GMP  (cytoplasm)
   Genes: AO090003000819;AO090003000820 or AO090005001243

18. 35-cyclic nucleotide phosphodiesterase, EC 3.1.4.17
   3',5'-cyclic CMP => CMP  (cytoplasm)
   Genes: AO090003000819;AO090003000820 or AO090005001243

19. ADP-ribose diphosphatase, EC 3.6.1.13
   5-deoxy-D-ribofuranos-5-yl-ADP + H2O => AMP + D-ribose 5-phosphate  (cytoplasm)
   Genes: AO090138000061;AO090138000060 or AO090023000127;AO090009000414;AO090012000890;AO090701000748

20. Ribose-phosphate pyrophosphokinase, EC 2.7.6.1
   ATP + D-ribose 5-phosphate <=> AMP + 5-phospho-alpha-D-ribose 1-diphosphate  (cytoplasm)
   Genes: AO090003001133 or AO090005000432 or AO090012000798

21. Amidophosphoribosyltransferase, EC 2.4.2.14
   L-glutamine + 5-phospho-alpha-D-ribose 1-diphosphate => L-glutamate + diphosphate + 5-phospho-D-ribosylamine  (cytoplasm)
   Genes: AO090701000173

22. Phosphoribosylformylglycinamidine cyclo-ligase, EC 6.3.4.13
   ATP + glycine + 5-phospho-D-ribosylamine <=> ADP + N(1)-(5-phospho-D-ribosyl)glycinamide + phosphate  (cytoplasm)
   Genes: AO090701000066

23. 5-phosphoribosylglycinamide formyltransferase, EC 2.1.2.2
   10-formyltetrahydrofolate + N(1)-(5-phospho-D-ribosyl)glycinamide => N(2)-formyl-N(1)-(5-phospho-D-ribosyl)glycinamide + tetrahydrofolate  (cytoplasm)
   Genes: AO090011000544;AO090011000545

24. Phosphoribosylformylglycinamidine synthase, EC 6.3.5.3
   ATP + N(2)-formyl-N(1)-(5-phospho-D-ribosyl)glycinamide + L-glutamine => ADP + 2-formamido-N(1)-(5-phospho-D-ribosyl)acetamidine + L-glutamate + phosphate  (cytoplasm)
   Genes: AO090102000389

25. Phosphoribosylformylglycinamidine cyclo-ligase, EC 6.3.3.1
   ATP + 2-formamido-N(1)-(5-phospho-D-ribosyl)acetamidine => ADP + 5-amino-1-(5-phospho-D-ribosyl)imidazole + phosphate  (cytoplasm)
   Genes: AO090701000066

26. Inosine triphosphate pyrophosphatase, EC 3.6.1.19
   H2O + ITP => IMP + diphosphate  (cytoplasm)
   Genes: AO090010000227;AO090010000228

27. Inosine triphosphate pyrophosphatase, EC 3.6.1.19
   GTP + H2O => GMP + diphosphate  (cytoplasm)
   Genes: AO090010000227;AO090010000228

28. Inosine triphosphate pyrophosphatase, EC 3.6.1.19
   dGTP + H2O => dGMP + diphosphate  (cytoplasm)
   Genes: AO090010000227;AO090010000228

29. Guanylate kinase, EC 2.7.4.8
   ATP + dGMP <=> ADP + dGDP  (cytoplasm)
   Genes: AO090005001643

30. Guanine deaminase, EC 3.5.4.3
   guanine + H2O => NH3 + xanthine  (cytoplasm)
   Genes: AO090023000255;AO090023000256 or AO090011000350

31. GTP diphosphokinase, EC 2.7.6.5
   ATP + GTP => AMP + guanosine 3'-diphosphate 5'-triphosphate  (cytoplasm)

32. Exopolyphosphatase, EC 3.6.1.11
   H2O + guanosine 3'-diphosphate 5'-triphosphate <=> phosphate + guanosine 3',5'-bis(diphosphate)  (cytoplasm)
   Genes: AO090102000550

33. Guanosine-3,5-bis(diphosphate) 3-diphosphatase, EC 3.1.7.2
   H2O + guanosine 3',5'-bis(diphosphate) <=> GDP + diphosphate  (cytoplasm)

34. Xanthine dehydrogenase, EC 1.17.1.4
   H2O + NAD(+) + xanthine => NADH + urate  (peroxisome)
   Genes: AO090003001099

35. Urate oxidase, EC 1.7.3.3
   H2O + oxygen + urate => hydrogen peroxide + 5-hydroxyisourate  (peroxisome)
   Genes: AO090011000588

36. Xanthine dehydrogenase, EC 1.17.3.2
   H2O + oxygen + xanthine => hydrogen peroxide + urate  (peroxisome)
   Genes: AO090003001099

37. Spontaneous conversion
   H2O + 5-hydroxyisourate => allantoin + CO2  (cytoplasm)